One subsystem of Path2Models BMID000000140893, a genome-scale metabolic model of Plasmodium chabaudi chabaudi: 1 reaction and 2 genes.
The model assigns no subsystems; reactions are grouped by the KEGG pathway of their KEGG reaction, so a group may be only a fragment of its pathway. Arrows are two-way because the pipeline did not curate directions.

reaction | equation | compartment | EC | gene rule | PMID
Acetyl-CoA:carbon-dioxide ligase (ADP-forming) | H(+) + malonyl-CoA(5-) + ADP + phosphate <=> acetyl-CoA(4-) + ATP + bicarbonate | intracellular | 6.4.1.2 | PC000014_02_0 or PC000605_02_0 | -

Subsystem: Aflatoxin biosynthesis